LAMA1
Organism: Pan troglodytes

Receptors in cell-cell communication lists:
1. DAG1: listed by ConnectomeDB2025; inferred from the human pair; PMID 10207021, 16709410
2. ITGA1: listed by ConnectomeDB2025; inferred from the human pair; PMID 9688542
3. ITGA2: listed by ConnectomeDB2025; inferred from the human pair; PMID 9688542
4. ITGA6: listed by ConnectomeDB2025; inferred from the human pair; PMID 12123670, 7699012
5. ITGA7: listed by ConnectomeDB2025; inferred from the human pair; PMID 11278916, 16413178
6. ITGB1: listed by ConnectomeDB2025; inferred from the human pair; PMID 11278916, 16413178, 9688542
7. ITGB4: listed by ConnectomeDB2025; inferred from the human pair; PMID 7699012, 7721947
8. ITGB8: listed by ConnectomeDB2025; inferred from the human pair; PMID 7542940
9. RPSA: listed by ConnectomeDB2025; inferred from the human pair; PMID 2970671